MapMan bin: Chromatin organisation > histone chaperone activities > FACT histone chaperone complex
Species: Salvia bowleyana
Database: MapMan bin assignment (PLAZA 5.0)
Identifier: 12.2.2
Parent bin: Chromatin organisation > histone chaperone activities
Child terms with annotated genes: Chromatin organisation > histone chaperone activities > FACT histone chaperone complex > component SPT16 (3); Chromatin organisation > histone chaperone activities > FACT histone chaperone complex > component SSRP (1)

Chromatin organisation > histone chaperone activities > FACT histone chaperone complex > component SPT16 (3):
- SalBow5G1230
- SalBow7G1041
- SalBow7G2750

Chromatin organisation > histone chaperone activities > FACT histone chaperone complex > component SSRP (1):
SalBow1G0468
